# Pentose phosphate pathway - Desulfobacula toluolica
KEGG pathway dto00030
Organism: Desulfobacula toluolica (Prokaryotes > Bacteria > Thermodesulfobacteriota > Desulfobacula)
The steps and any description are KEGG's general ones. This genome's genes are matched to them by orthology.
Class: Metabolism > Carbohydrate metabolism

The pentose phosphate pathway is a process of glucose turnover that produces NADPH as reducing equivalents and pentoses as essential parts of nucleotides. There are two different phases in the pathway. One is irreversible oxidative phase in which glucose-6P is converted to ribulose-5P by oxidative decarboxylation, and NADPH is generated. The other is reversible non-oxidative phase in which phosphorylated sugars are interconverted to generate xylulose-5P, ribulose-5P, and ribose-5P. Phosphoribosyl pyrophosphate (PRPP) formed from ribose-5P is an activated compound used in the biosynthesis of histidine and purine/pyrimidine nucleotides. This pathway map also shows the Entner-Doudoroff pathway where 6-P-gluconate is dehydrated and then cleaved into pyruvate and glyceraldehyde-3P.

Pentose phosphate pathway, non-oxidative phase, fructose-6P => ribose-5P (module M00007, complete in this genome):
1) D-Fructose 6-phosphate + D-Glyceraldehyde 3-phosphate <=> D-Erythrose 4-phosphate + D-Xylulose 5-phosphate (R01067, EC 2.2.1.1). Catalysed by transketolase: TOL2_C35170, TOL2_C35180, tkt (TOL2_C43030).
2) D-Erythrose 4-phosphate + D-Fructose 6-phosphate <=> Sedoheptulose 7-phosphate + D-Glyceraldehyde 3-phosphate. Sedoheptulose 7-phosphate + D-Glyceraldehyde 3-phosphate <=> D-Erythrose 4-phosphate + D-Fructose 6-phosphate (R08575, EC 2.2.1.2). Catalysed by transaldolase: talC (TOL2_C24520).
3) Sedoheptulose 7-phosphate + D-Glyceraldehyde 3-phosphate <=> D-Ribose 5-phosphate + D-Xylulose 5-phosphate (R01641, EC 2.2.1.1). Catalysed by transketolase: TOL2_C35170, TOL2_C35180, tkt.
4) D-Xylulose 5-phosphate <=> D-Ribulose 5-phosphate. D-Ribulose 5-phosphate <=> D-Xylulose 5-phosphate (R01529, EC 5.1.3.1). Catalysed by ribulose-phosphate 3-epimerase: rpe (TOL2_C14870).
5) D-Ribulose 5-phosphate <=> D-Ribose 5-phosphate. D-Ribose 5-phosphate <=> D-Ribulose 5-phosphate (R01056, EC 5.3.1.6). Catalysed by ribose 5-phosphate isomerase B: rpiB (TOL2_C33740).

Pentose phosphate pathway (Pentose phosphate cycle) (module M00004, partly present):
1) beta-D-Glucose 6-phosphate => D-Glucono-1,5-lactone 6-phosphate. Reaction R02736 or R10907. No gene is listed for this step.
2) D-Glucono-1,5-lactone 6-phosphate => 6-Phospho-D-gluconate. Reaction R02035. No gene is listed for this step.
3) 6-Phospho-D-gluconate => D-Ribulose 5-phosphate. Reaction R01528 or R10221. No gene is listed for this step.
4) D-Ribulose 5-phosphate <=> D-Xylulose 5-phosphate. Reaction R01529 (rpe), as in step 4 of module M00007.
5) From the product of step 3: D-Ribulose 5-phosphate <=> D-Ribose 5-phosphate. Reaction R01056 (rpiB), as in step 5 of module M00007.
6) D-Ribose 5-phosphate + D-Xylulose 5-phosphate <=> Sedoheptulose 7-phosphate + D-Glyceraldehyde 3-phosphate. Reaction R01641 (TOL2_C35170, TOL2_C35180, tkt), as in step 3 of module M00007.
7) Sedoheptulose 7-phosphate + D-Glyceraldehyde 3-phosphate <=> D-Erythrose 4-phosphate + D-Fructose 6-phosphate. Reaction R08575 (talC), as in step 2 of module M00007.
8) D-Erythrose 4-phosphate + D-Xylulose 5-phosphate <=> D-Fructose 6-phosphate + D-Glyceraldehyde 3-phosphate. Reaction R01067 (TOL2_C35170, TOL2_C35180, tkt), as in step 1 of module M00007.
9) D-Fructose 6-phosphate <=> alpha-D-Glucose 6-phosphate. alpha-D-Glucose 6-phosphate <=> D-Fructose 6-phosphate (R13199, EC 5.3.1.9). Catalysed by glucose-6-phosphate isomerase: pgi (TOL2_C21650).
10) alpha-D-Glucose 6-phosphate <=> beta-D-Glucose 6-phosphate (R02739, EC 5.3.1.9). Catalysed by glucose-6-phosphate isomerase: pgi.

Formaldehyde assimilation, ribulose monophosphate pathway (module M00345, partly present):
1) D-Ribulose 5-phosphate + Formaldehyde <=> D-arabino-Hex-3-ulose 6-phosphate. Reaction R05338. No gene is listed for this step.
2) D-arabino-Hex-3-ulose 6-phosphate <=> D-Fructose 6-phosphate. Reaction R05339. No gene is listed for this step.
3) D-Fructose 6-phosphate => D-Fructose 1,6-bisphosphate. ATP + D-Fructose 6-phosphate <=> ADP + D-Fructose 1,6-bisphosphate (R00756, EC 2.7.1.11). Catalysed by 6-phosphofructokinase 1: pfk2 (TOL2_C24150).
4) D-Fructose 1,6-bisphosphate <=> D-Glyceraldehyde 3-phosphate. D-Fructose 1,6-bisphosphate <=> Glycerone phosphate + D-Glyceraldehyde 3-phosphate (R01068, EC 4.1.2.13). Catalysed by fructose-bisphosphate aldolase, class II: TOL2_C11270; fructose-bisphosphate aldolase, class I: fbaB (TOL2_C24770).

Further reactions:
D-Ribose 5-phosphate <=> 5-Phospho-alpha-D-ribose 1-diphosphate. ATP + D-Ribose 5-phosphate <=> AMP + 5-Phospho-alpha-D-ribose 1-diphosphate (R01049, EC 2.7.6.1). Catalysed by ribose-phosphate pyrophosphokinase: prs (TOL2_C11940).
D-Glyceraldehyde => D-Glycerate. D-Glyceraldehyde + H2O + Oxidized ferredoxin <=> D-Glycerate + H+ + Reduced ferredoxin (R08571, EC 1.2.7.5). Catalysed by aldehyde:ferredoxin oxidoreductase: aor1 (TOL2_C00430), aor2 (TOL2_C01300), aor3 (TOL2_C04250), TOL2_C04260, aor4 (TOL2_C05660), TOL2_C06330, aor5 (TOL2_C07610), aor6 (TOL2_C28110), aor7 (TOL2_C39760), aor9 (TOL2_C41790), bamB3 (TOL2_C43590).
D-Glyceraldehyde 3-phosphate => 3-Phospho-D-glycerate. D-Glyceraldehyde 3-phosphate + NADP+ + H2O <=> 3-Phospho-D-glycerate + NADPH + H+ (R01058, EC 1.2.1.9). Catalysed by glyceraldehyde-3-phosphate dehydrogenase (NADP+): gapN (TOL2_C24760).
D-Fructose 6-phosphate <=> D-Fructose 1,6-bisphosphate. Diphosphate + D-Fructose 6-phosphate <=> Orthophosphate + D-Fructose 1,6-bisphosphate (R00764, EC 2.7.1.90). Catalysed by diphosphate-dependent phosphofructokinase: pfk (TOL2_C22130).
alpha-D-Glucose 6-phosphate <=> beta-D-Fructose 6-phosphate (R02740, EC 5.3.1.9). Catalysed by glucose-6-phosphate isomerase: pgi.
alpha-D-Ribose 1-phosphate <=> D-Ribose 5-phosphate (R01057, EC 5.4.2.2). Catalysed by phosphomannomutase / phosphoglucomutase: pgm (TOL2_C03070).

Modules complete in this genome:
PRPP biosynthesis, ribose-5P => PRPP (M00005)
Pentose phosphate pathway, non-oxidative phase, fructose-6P => ribose-5P (M00007)
